Leptospira sp. GIMC2001
=======================

Carbohydrate-active enzymes of this genome, by CAZy family (locus or protein name [GenBank protein]).
Taxonomy ID: 1513297
Lineage: cellular organisms; Bacteria; Pseudomonadati; Spirochaetota; Leptospiria; Leptospirales; Leptospiraceae; Leptospira; unclassified Leptospira
Glycoside Hydrolases (GH) in 19 proteins; GlycosylTransferases (GT) in 52 proteins; Carbohydrate Esterases (CE) in 1 proteins; Carbohydrate-Binding Modules (CBM) in 5 proteins

GH1
  O4O04_18855 [WCL49325.1]
GH3
  O4O04_14595 [WCL48520.1]
GH5
  O4O04_07085 [WCL50574.1]
GH13
  O4O04_15200 [WCL48640.1]
  O4O04_19080 [WCL49369.1]
GH15
  O4O04_13575 [WCL48330.1]
GH23
  O4O04_06760 [WCL50516.1]
  O4O04_19145 [WCL49382.1]
  O4O04_00055 [WCL47683.1]
GH25
  O4O04_07390 [WCL50631.1]
GH31
  O4O04_15910 [WCL48774.1]
GH36
  O4O04_13070 [WCL48235.1]
GH42
  O4O04_01675 [WCL49552.1]
GH57
  O4O04_06570 [WCL50481.1]
GH77
  O4O04_08720 [WCL50878.1]
GH106
  O4O04_18915 [WCL49337.1]
GH171
  O4O04_06645 [WCL50493.1]
  O4O04_16590 [WCL48897.1]
GH172
  O4O04_19065 [WCL49366.1]
GT2
  O4O04_05535 [WCL50284.1]
  O4O04_10790 [WCL51267.1]
  O4O04_10830 [WCL51275.1]
  O4O04_11150 [WCL51344.1]
  O4O04_10855 [WCL51280.1]
  O4O04_06085 [WCL50385.1]
  O4O04_10760 [WCL51261.1]
  O4O04_10875 [WCL51342.1]
  O4O04_10845 [WCL51278.1]
  O4O04_10850 [WCL51279.1]
  O4O04_10835 [WCL51276.1]
  O4O04_11985 [WCL48037.1]
  O4O04_03220 [WCL49844.1]
  O4O04_13670 [WCL48349.1]
  O4O04_00085 [WCL47688.1]
  O4O04_00920 [WCL47559.1]
  O4O04_15790 [WCL48750.1]
  O4O04_00930 [WCL47561.1]
GT4
  O4O04_10840 [WCL51277.1]
  O4O04_10680 [WCL51246.1]
  O4O04_07100 [WCL50577.1]
  O4O04_10715 [WCL51253.1]
  O4O04_01805 [WCL49576.1]
  O4O04_11240 [WCL47897.1]
  O4O04_19720 [WCL49492.1]
  O4O04_01800 [WCL49575.1]
  O4O04_18360 [WCL49233.1]
  O4O04_01810 [WCL49577.1]
  O4O04_01310 [WCL47634.1]
GT5
  O4O04_06285 [WCL50425.1]
GT9
  O4O04_07120 [WCL50581.1]
  O4O04_11575 (WaaF) [WCL47959.1]
GT19
  O4O04_10295 (LpxB) [WCL51175.1]
GT20
  O4O04_13570 [WCL48329.1]
GT22
  O4O04_12930 [WCL48209.1]
GT26
  O4O04_14670 [WCL48535.1]
GT28
  O4O04_11715 [WCL47985.1]
GT30
  O4O04_14120 [WCL48432.1]
GT35
  O4O04_05455 [WCL50269.1]
GT51
  O4O04_06130 [WCL50394.1]
  O4O04_08740 [WCL50882.1]
  O4O04_18690 (fragment) [WCL49294.1]
  O4O04_15390 [WCL48675.1]
  O4O04_04615 [WCL50106.1]
  O4O04_03335 [WCL49864.1]
GT83
  O4O04_05780 [WCL50329.1]
GT119
  O4O04_04910 [WCL51302.1]
  O4O04_11710 [WCL47984.1]
GTnc
  O4O04_10770 [WCL51263.1]
  O4O04_10560 [WCL51223.1]
  O4O04_10675 [WCL51245.1]
  O4O04_01305 [WCL47633.1]
CE11
  O4O04_09075 (LpxC) (fragment) [WCL50944.1]
CBM50
  O4O04_06955 [WCL50550.1]
  O4O04_15215 [WCL48643.1]
  O4O04_11425 [WCL47933.1]
  O4O04_17170 [WCL49003.1]
CBM50+CBM50
  O4O04_08730 [WCL50880.1]